Glycogen biosynthesis in Corynebacterium cystitidis DSM 20524

Class: Glycan biosynthesis. Proteins placed by automatic annotation (unreviewed entries).

Member: glucose-1-phosphate adenylyltransferase (EC 2.7.7.27). Genes: glgC (SAMN05661109_00944, A0A1H9RVS8)
  alpha-D-glucose 1-phosphate + ATP + H(+) = ADP-alpha-D-glucose + diphosphate [RHEA:12120]
Other members. Genes: glgB (SAMN05661109_01030, A0A1H9S4F1)
